One subsystem of AGORA2 Bacteroides sp 1 1 6, a genome-scale metabolic model of Bacteroides sp 1 1 6, version 2.01: 6 reactions and 5 genes.

1. N-acetylglutamate synthase, EC 2.3.1.1
   Acetyl-CoA + L-glutamate → N-acetyl-L-glutamate(2-) + Coenzyme A + proton  (cytosol)
   Genes: 469586.3.3559_3.peg

2. Acetylornithine deacetylase, reversible, EC 3.5.1.14, 3.5.1.16
   N(2)-acetyl-L-ornithine + Water ⇌ Acetate + Ornithine  (cytosol)
   Genes: 469586.3.3556.peg

3. ornithine carbamoyltransferase, EC 2.1.3.3
   Carbamoyl phosphate + Ornithine ⇌ L-citrulline + proton + hydrogenphosphate  (cytosol)
   Genes: 469586.3.3515_22.peg

4. N-acetyl-g-glutamyl-phosphate reductase, EC 1.2.1.38
   2-acetamido-5-oxopentanoate + Nicotinamide adenine dinucleotide phosphate + hydrogenphosphate ⇌ N-acetyl-L-gamma-glutamyl phosphate(3-) + proton + Nicotinamide adenine dinucleotide phosphate - reduced  (cytosol)
   Genes: 469586.3.1626.peg

5. Arginase, EC 3.5.3.1
   L-arginine + Water → Ornithine + Urea  (cytosol)
   Genes: 469586.3.peg.1495

6. L-Glutamate 5-Semialdehyde Dehydratase (Spontaneous)
   L-Glutamate 5-semialdehyde → 1-Pyrroline-5-carboxylate + Water + proton  (cytosol)

Genes: 469586.3.3559_3.peg, 469586.3.3556.peg, 469586.3.1626.peg, 469586.3.peg.1495, 469586.3.3515_22.peg

Subsystem: Urea cycle